NAD(+) biosynthesis in Pseudopedobacter saltans DSM 12145

Class: Cofactor biosynthesis. Proteins placed by automatic annotation (unreviewed entries).

Sub-pathway: iminoaspartate from L-aspartate (dehydrogenase route)
Step 1 of 1: aspartate dehydrogenase (EC 1.4.1.21). Genes: nadX (Pedsa_0313, F0S4D9)
  L-aspartate + NADP(+) + H2O = oxaloacetate + NH4(+) + NADPH + H(+) [RHEA:11784]
  L-aspartate + NAD(+) + H2O = oxaloacetate + NH4(+) + NADH + H(+) [RHEA:11788]

Sub-pathway: iminoaspartate from L-aspartate (oxidase route)
Step 1 of 1: L-aspartate oxidase (EC 1.4.3.16). Genes: Pedsa_3020 (F0S9K6)
  L-aspartate + O2 = iminosuccinate + H2O2 [RHEA:25876]

Sub-pathway: nicotinate D-ribonucleotide from nicotinate
Step 1 of 1: nicotinate phosphoribosyltransferase (EC 6.3.4.21). Genes: pncB (Pedsa_1104, F0SC77)
  5-phospho-alpha-D-ribose 1-diphosphate + nicotinate + ATP + H2O = nicotinate beta-D-ribonucleotide + ADP + phosphate + diphosphate [RHEA:36163]

Sub-pathway: quinolinate from iminoaspartate
Step 1 of 1: quinolinate synthase (EC 2.5.1.72). Genes: nadA (Pedsa_3019, F0S9K5)
  iminosuccinate + dihydroxyacetone phosphate = quinolinate + phosphate + 2 H2O + H(+) [RHEA:25888]

Sub-pathway: nicotinate D-ribonucleotide from quinolinate
Step 1 of 1: nicotinate-nucleotide diphosphorylase (carboxylating) (EC 2.4.2.19). Genes: Pedsa_2034 (F0SAG6)
  nicotinate beta-D-ribonucleotide + CO2 + diphosphate = quinolinate + 5-phospho-alpha-D-ribose 1-diphosphate + 2 H(+) [RHEA:12733]

Sub-pathway: deamido-NAD(+) from nicotinate D-ribonucleotide
Step 1 of 1: nicotinate-nucleotide adenylyltransferase (EC 2.7.7.18). Genes: nadD (Pedsa_2743, F0S721)
  nicotinate beta-D-ribonucleotide + ATP + H(+) = deamido-NAD(+) + diphosphate [RHEA:22860]

Sub-pathway: NAD(+) from deamido-NAD(+) (L-Gln route)
Step 1 of 1: NAD(+) synthase (glutamine-hydrolyzing) (EC 6.3.5.1). Genes: nadE (Pedsa_2498, F0SEX7)
  deamido-NAD(+) + L-glutamine + ATP + H2O = L-glutamate + AMP + diphosphate + NAD(+) + H(+) [RHEA:24384]
